Protein biosynthesis > ribosome biogenesis > large ribosomal subunit (LSU) > LSU proteome > component RPL36a
Prasinoderma coloniale, MapMan bin assignment (PLAZA 5.0)

Identifier: 17.1.2.1.38
Parent bin: Protein biosynthesis > ribosome biogenesis > large ribosomal subunit (LSU) > LSU proteome

Genes assigned to this bin (1):
- PRCOL_00006642
